# Methane metabolism - Novosphingobium ginsenosidimutans
KEGG pathway ngf00680
Organism: Novosphingobium ginsenosidimutans (Prokaryotes > Bacteria > Alphaproteobacteria > Novosphingobium)
Genes are placed on KEGG's reference pathway by orthology. The organism may not use every step.
Class: Metabolism > Energy metabolism

[Serine biosynthesis, glycerate-3P => serine (module M00020, complete in this genome)]
Step 1: 3-Phospho-D-glycerate => 3-Phosphonooxypyruvate. 3-Phospho-D-glycerate + NAD+ <=> 3-Phosphonooxypyruvate + NADH + H+ (R01513, EC 1.1.1.95). Catalysed by D-3-phosphoglycerate dehydrogenase / 2-oxoglutarate reductase: FRF71_02580.
Step 2: 3-Phosphonooxypyruvate => O-Phospho-L-serine. O-Phospho-L-serine + 2-Oxoglutarate <=> 3-Phosphonooxypyruvate + L-Glutamate (R04173, EC 2.6.1.52). Catalysed by phosphoserine aminotransferase: FRF71_02585.
Step 3: O-Phospho-L-serine => L-Serine. O-Phospho-L-serine + H2O <=> L-Serine + Orthophosphate (R00582, EC 3.1.3.3). Catalysed by phosphoserine phosphatase: serB (FRF71_14215).

[Formaldehyde assimilation, serine pathway (module M00346, partly present)]
Step 1: Glycine => L-Serine. 5,10-Methylenetetrahydrofolate + Glycine + H2O <=> Tetrahydrofolate + L-Serine (R00945, EC 2.1.2.1). Catalysed by glycine hydroxymethyltransferase: FRF71_14095.
Step 2: L-Serine => Hydroxypyruvate. Reaction R00588. No gene is listed for this step.
Step 3: Hydroxypyruvate => D-Glycerate. Reaction R01388. No gene is listed for this step.
Step 4: D-Glycerate => 2-Phospho-D-glycerate. D-Glycerate + ATP <=> 2-Phospho-D-glycerate + ADP (R08572, EC 2.7.1.165). Catalysed by glycerate 2-kinase: FRF71_10135.
Step 5: 2-Phospho-D-glycerate <=> Phosphoenolpyruvate. 2-Phospho-D-glycerate <=> Phosphoenolpyruvate + H2O (R00658, EC 4.2.1.11). Catalysed by enolase 1/2/3: FRF71_14025.
Step 6: Phosphoenolpyruvate => Oxaloacetate. Orthophosphate + Oxaloacetate <=> H2O + Phosphoenolpyruvate + CO2 (R00345, EC 4.1.1.31). Catalysed by phosphoenolpyruvate carboxylase: FRF71_03540.
Step 7: Oxaloacetate => (S)-Malate. (S)-Malate + NAD+ <=> Oxaloacetate + NADH + H+ (R00342, EC 1.1.1.37). Catalysed by malate dehydrogenase: mdh (FRF71_00905).
Step 8: (S)-Malate => L-Malyl-CoA. Reaction R01256. No gene is listed for this step.
Step 9: L-Malyl-CoA => Glyoxylate. Reaction R00473. No gene is listed for this step.
Step 10: Glyoxylate => Glycine. Reaction R00588. No gene is listed for this step.

[Further reactions]
* Acetate <=> Acetyl-CoA. ATP + Acetate + CoA <=> AMP + Diphosphate + Acetyl-CoA (R00235, EC 6.2.1.1). Catalysed by acetyl-CoA synthetase: acs (FRF71_03475).
* (2R)-3-Sulfolactate => 3-Sulfopyruvate. (2R)-3-Sulfolactate + NAD+ <=> 3-Sulfopyruvate + NADH + H+ (R07136, EC 1.1.1.37). Catalysed by malate dehydrogenase: mdh.
* Glycerone phosphate <=> D-Fructose 1,6-bisphosphate. D-Fructose 1,6-bisphosphate <=> Glycerone phosphate + D-Glyceraldehyde 3-phosphate (R01068, EC 4.1.2.13). Catalysed by fructose-bisphosphate aldolase, class I: FRF71_12575.
* D-Fructose 1,6-bisphosphate => D-Fructose 6-phosphate. D-Fructose 1,6-bisphosphate + H2O <=> D-Fructose 6-phosphate + Orthophosphate (R00762, EC 3.1.3.11). Catalysed by fructose-1,6-bisphosphatase II / sedoheptulose-1,7-bisphosphatase: glpX (FRF71_06915).
* L-Serine => 5,10-Methylenetetrahydromethanopterin. L-Serine + 5,6,7,8-Tetrahydromethanopterin <=> 5,10-Methylenetetrahydromethanopterin + Glycine + H2O (R09099, EC 2.1.2.1). Catalysed by glycine hydroxymethyltransferase: FRF71_14095.
* 2-Phospho-D-glycerate <=> 3-Phospho-D-glycerate (R01518, EC 5.4.2.11). Catalysed by 2,3-bisphosphoglycerate-dependent phosphoglycerate mutase: gpmA (FRF71_06745).
* Formate => CO2. Formate + NAD+ <=> H+ + CO2 + NADH (R00519, EC 1.17.1.9). Catalysed by formate dehydrogenase major subunit: FRF71_13410; formate dehydrogenase iron-sulfur subunit: FRF71_13420; formate dehydrogenase subunit delta: FRF71_13405; formate dehydrogenase subunit gamma: FRF71_13425.
* Coenzyme F420 => Reduced coenzyme F420. Coenzyme F420 + Hydrogen <=> Reduced coenzyme F420 (R03025, EC 1.12.98.1). Catalysed by coenzyme F420 hydrogenase subunit beta: FRF71_14365.
* S-(Hydroxymethyl)glutathione => S-Formylglutathione. S-(Hydroxymethyl)glutathione + NAD+ <=> S-Formylglutathione + NADH + H+ (R06983, EC 1.1.1.284). Catalysed by S-(hydroxymethyl)glutathione dehydrogenase / alcohol dehydrogenase: FRF71_05665, FRF71_13440.
* S-Formylglutathione => Formate. S-Formylglutathione + H2O <=> Formate + Glutathione (R00527, EC 3.1.2.12). Catalysed by S-formylglutathione hydrolase: fghA (FRF71_13430).

[Modules complete in this genome]
* Serine biosynthesis, glycerate-3P => serine (M00020)
